DTDP-L-rhamnose biosynthesis in Sphaerisporangium album

Class: Carbohydrate biosynthesis. Proteins placed by automatic annotation (unreviewed entries).

Member: dTDP-4-dehydrorhamnose 3,5-epimerase (EC 5.1.3.13). Genes: rfbC (DQ384_08150, A0A367FMC0)
  dTDP-4-dehydro-6-deoxy-alpha-D-glucose = dTDP-4-dehydro-beta-L-rhamnose [RHEA:16969]
Other members. Genes: rfbD (DQ384_08010, A0A367FQI1)
